Folate Metabolism in Hymenobacter aerophilus DSM 13606
Subsystem of EMBL GEMs Hymenobacter aerophilus DSM 13606, a genome-scale metabolic model of Hymenobacter aerophilus DSM 13606. It holds 11 reactions and 8 genes.
The model file names no subsystems; reactions are grouped by the subsystem or pathway that their identifiers have in BiGG, VMH, KEGG or MetaCyc, so a group may be only a fragment of its pathway.

reaction | equation | compartment | EC | gene rule | PMID
GCALDD: Glycolaldehyde dehydrogenase | Glycolaldehyde + H2O + NAD+ → Glycolate + 2 H+ + NADH | cytosol | 1.2.1.21 | WP_019946570.1 | -
HPPK: 2-amino-4-hydroxy-6-hydroxymethyldihydropteridine diphosphokinase | ATP + 2 Amino 4 hydroxy 6 hydroxymethyl 7 8 dihydropteridine → AMP + H+ + 2 Amino 4 hydroxy 6 hydroxymethyl 7 8 dihydropteridine diphosphate | cytosol | - | - | -
FOLD3: Dihydropteroate synthase | 4-Aminobenzoate + 2 Amino 4 hydroxy 6 hydroxymethyl 7 8 dihydropteridine diphosphate → Dihydropteroate + Diphosphate | cytosol | 2.5.1.15 | WP_019946901.1 | -
MTHFD: Methylenetetrahydrofolate dehydrogenase (NADP) | 5,10-Methylenetetrahydrofolate + NADP+ ⇌ 5,10-Methenyltetrahydrofolate + NADPH | cytosol | 1.5.1.5 | WP_019946611.1 | -
MTHFC: Methenyltetrahydrofolate cyclohydrolase | H2O + 5,10-Methenyltetrahydrofolate ⇌ 10-Formyltetrahydrofolate + H+ | cytosol | 3.5.4.9 | WP_019946611.1 | -
FTHFD: Formyltetrahydrofolate deformylase | 10-Formyltetrahydrofolate + H2O → Formate + H+ + 5,6,7,8-Tetrahydrofolate | cytosol | 3.5.1.10 | WP_019948309.1 | -
THFAT: Tetrahydrofolate aminomethyltransferase | H2O + 5,10-Methenyltetrahydrofolate → 5-Formyltetrahydrofolate + H+ | cytosol | 2.1.2.10 | WP_019946396.1 | -
FOMETRi: Aminomethyltransferase | 5-Formyltetrahydrofolate + H+ → H2O + 5,10-Methenyltetrahydrofolate | cytosol | 2.1.2.10 | WP_019946880.1 | -
MTHFR3: 5 10 methylenetetrahydrofolatereductase  NADPH | 2 H+ + 5,10-Methylenetetrahydrofolate + NADPH → 5-Methyltetrahydrofolate + NADP+ | cytosol | 1.5.1.20 | WP_019948212.1 | -
DHFOR2: Dihydrofolate reductase | 7,8-Dihydrofolate + NADP+ ⇌ NADPH + Folate | cytosol | - | WP_019948340.1 | -
FOLR2: Folate reductase | NADPH + Folate → 7,8-Dihydrofolate + NADP+ | cytosol | 1.5.1.3 | WP_019948340.1 | -